Pathway: Viral life cycle - HIV-1 - Pectobacterium polonicum
KEGG pathway ppoo03250
Organism: Pectobacterium polonicum (Prokaryotes > Bacteria > Enterobacteria > Pectobacterium)
Genes are placed on KEGG's reference pathway by orthology. The organism may not use every step.
Only part of this genome's gene assignments is listed here.
Class: Genetic Information Processing > Information processing in viruses

Genes:
  ppiA (LW347_19655): peptidyl-prolyl cis-trans isomerase A (cyclophilin A) [K03767; EC 5.2.1.8]
